# Cellular respiration > oxidative phosphorylation > NADH dehydrogenase complex > non-core modules > alpha subcomplex > component NDUFA9

Organism: Physcomitrium patens
Source: MapMan bin assignment (PLAZA 5.0)

Genes assigned to this bin (2):
- LOC112291441 (NADH dehydrogenase [ubiquinone] 1 alpha subcomplex subunit 9, mitochondrial)
- Pp3c1_35920

Identifier: 2.4.1.4.1.8
Parent bin: Cellular respiration > oxidative phosphorylation > NADH dehydrogenase complex > non-core modules > alpha subcomplex
